Organism: Gracilibacillus halophilus YIM-C55.5. Proteins placed by automatic annotation (unreviewed entries).

Sub-pathway: D-ribose 5-phosphate from D-ribulose 5-phosphate (non-oxidative stage)
Step 1 of 1: ribose-5-phosphate isomerase (EC 5.3.1.6). Genes: rpiA (J416_12442, N4W7B0)
  aldehydo-D-ribose 5-phosphate = D-ribulose 5-phosphate [RHEA:14657]

Sub-pathway: D-glyceraldehyde 3-phosphate and beta-D-fructose 6-phosphate from D-ribose 5-phosphate and D-xylulose 5-phosphate (non-oxidative stage)
Step 2 of 3: transaldolase (EC 2.2.1.2). Genes: tal (J416_13666, N4WI95)
  D-sedoheptulose 7-phosphate + D-glyceraldehyde 3-phosphate = D-erythrose 4-phosphate + beta-D-fructose 6-phosphate [RHEA:17053]

Sub-pathway: D-ribulose 5-phosphate from D-glucose 6-phosphate (oxidative stage)
Step 1 of 3: glucose-6-phosphate dehydrogenase (NADP(+)) (EC 1.1.1.49); glucose-6-phosphate dehydrogenase [NAD(P)(+)] (EC 1.1.1.363). Genes: zwf (J416_15227, N4W8R6)
  D-glucose 6-phosphate + NADP(+) = 6-phospho-D-glucono-1,5-lactone + NADPH + H(+) [RHEA:15841]
Step 3 of 3: phosphogluconate dehydrogenase (NADP(+)-dependent, decarboxylating) (EC 1.1.1.44). Genes: J416_13109 (N4WNE7)
  6-phospho-D-gluconate + NADP(+) = D-ribulose 5-phosphate + CO2 + NADPH [RHEA:10116]

Pathway: pentose phosphate pathway (carbohydrate degradation) in Gracilibacillus halophilus YIM-C55.5.
